Flagellar assembly - Chryseobacterium shandongense
KEGG pathway csha02040
Organism: Chryseobacterium shandongense (Prokaryotes > Bacteria > Bacteroidota > Chryseobacterium)
Derived from the reference map by orthology, which does not show that the pathway is active here.
Class: Cellular Processes > Cell motility

Genes
* EG350_10590: RNA polymerase sigma factor RpoD/SigA [K03086]
* rpoN (EG350_15405): RNA polymerase sigma-54 factor [K03092]
